L-arginine biosynthesis in Vibrio hepatarius

Class: Amino-acid biosynthesis. Proteins placed by automatic annotation (unreviewed entries).

Sub-pathway: L-ornithine from N(2)-acetyl-L-ornithine (linear)
Step 1 of 1: acetylornithine deacetylase (EC 3.5.1.16). Genes: argE (AKJ31_16405, A0A0M0HWX6)
  N(2)-acetyl-L-ornithine + H2O = L-ornithine + acetate [RHEA:15941]

Sub-pathway: N(2)-acetyl-L-ornithine from L-glutamate
Step 1 of 4: amino-acid N-acetyltransferase (EC 2.3.1.1). Genes: argA (AKJ31_13570, A0A0M0HYN0)
  L-glutamate + acetyl-CoA = N-acetyl-L-glutamate + CoA + H(+) [RHEA:24292]
Step 2 of 4: acetylglutamate kinase (EC 2.7.2.8). Genes: argB (AKJ31_16395, A0A0M0HY56)
  N-acetyl-L-glutamate + ATP = N-acetyl-L-glutamyl 5-phosphate + ADP [RHEA:14629]
Step 3 of 4: N-acetyl-gamma-glutamyl-phosphate reductase (EC 1.2.1.38). Genes: argC (AKJ31_16400, A0A0M0HWZ1)
  N-acetyl-L-glutamate 5-semialdehyde + phosphate + NADP(+) = N-acetyl-L-glutamyl 5-phosphate + NADPH + H(+) [RHEA:21588]
Step 4 of 4: acetylornithine transaminase (EC 2.6.1.11). Genes: argD (AKJ31_15845, A0A0M0HXZ1)
  N(2)-acetyl-L-ornithine + 2-oxoglutarate = N-acetyl-L-glutamate 5-semialdehyde + L-glutamate [RHEA:18049]

Sub-pathway: carbamoyl phosphate from bicarbonate
Step 1 of 1: carbamoyl-phosphate synthase (glutamine-hydrolyzing) (EC 6.3.5.5). Genes: carA (AKJ31_10035, A0A0M0I0A6)
  hydrogencarbonate + L-glutamine + 2 ATP + H2O = carbamoyl phosphate + L-glutamate + 2 ADP + phosphate + 2 H(+) [RHEA:18633]
  L-glutamine + H2O = L-glutamate + NH4(+) [RHEA:15889]
Step 1 of 1: carbamoyl-phosphate synthase (glutamine-hydrolyzing) (EC 6.3.5.5); carbamoyl-phosphate synthase (ammonia) (EC 6.3.4.16). Genes: carB (AKJ31_10030, A0A0M0I094)
  hydrogencarbonate + L-glutamine + 2 ATP + H2O = carbamoyl phosphate + L-glutamate + 2 ADP + phosphate + 2 H(+) [RHEA:18633]
  hydrogencarbonate + NH4(+) + 2 ATP = carbamoyl phosphate + 2 ADP + phosphate + 2 H(+) [RHEA:18029]

Sub-pathway: L-arginine from L-ornithine and carbamoyl phosphate
Step 2 of 3: argininosuccinate synthase (EC 6.3.4.5). Genes: argG (AKJ31_16390, A0A0M0HXJ2)
  L-citrulline + L-aspartate + ATP = 2-(N(omega)-L-arginino)succinate + AMP + diphosphate + H(+) [RHEA:10932]
Step 3 of 3: argininosuccinate lyase (EC 4.3.2.1). Genes: argH (AKJ31_16385, A0A0M0HWW1)
  2-(N(omega)-L-arginino)succinate = fumarate + L-arginine [RHEA:24020]

Not placed at a step:
Other members. Genes: argR (AKJ31_18650, A0A0M0HVK0), argR (AKJ31_15755, A0A0M0HXC8)
